Selenocompound metabolism in Bacillus massiliglaciei
Subsystem of 1816693.3 (emmamglass/ProbioticsAndWomensHealth), a genome-scale metabolic model of Bacillus massiliglaciei. It holds 9 reactions and 35 genes.
The model file names no subsystems; reactions are grouped by the subsystem or pathway that their identifiers have in BiGG, VMH, KEGG or MetaCyc, so a group may be only a fragment of its pathway.
The model names genes by KEGG entries, such as myv:G155_14230. These are probably homologs, not this organism's own genes.

1. Hydrogen selenide:NADP+ oxidoreductase (rxn32752_c), EC 1.8.1.-, 1.8.1.9
   3 NADPH + Selenite + 4 H+ <=> 3 NADP + Selenide + 3 H2O  (cytosol)
   Genes: myv:G155_14230 or naf:GQ61_07395 or emt:CPZ25_015905 or git:C6V83_10585 or este:HNV03_09750 or pasa:BAOM_3556 or taci:TDSAC_0959 or bsj:UP17_13520 or rop:ROP_71870 or brk:CWS35_31385 or pasa:BAOM_4623 or baci:B1NLA3E_18345 or myn:MyAD_13165

2. Selenide,Water Dikinase (rxn27531_c), EC 2.7.9.3
   H2O + ATP + Selenide <=> Selenophosphate + Phosphate + AMP + H+  (cytosol)
   Genes: gps:C427_0574 or paby:Ga0080574_TMP1098 or lyz:DCE79_14820

3. Selenocysteine synthase (rxn35492_c), EC 2.9.1.1
   L-Seryl-tRNA(Sec) + Selenophosphate <=> L-Selenocysteinyl-tRNA(Sec) + Phosphate + 2 H+  (cytosol)
   Genes: bcl:ABC1413

4. methaneselenol:NADP+ oxidoreductase (rxn16213_c), EC 1.8.1.9
   Methylselenic acid + 2 NADPH + 3 H+ <=> Methaneselenol + 2 H2O + 2 NADP  (cytosol)
   Genes: myv:G155_14230 or naf:GQ61_07395 or emt:CPZ25_015905 or git:C6V83_10585 or este:HNV03_09750 or pasa:BAOM_3556 or taci:TDSAC_0959 or bsj:UP17_13520 or rop:ROP_71870 or brk:CWS35_31385 or pasa:BAOM_4623 or baci:B1NLA3E_18345 or myn:MyAD_13165

5. Selenomethionine methanethiol-lyase (deaminating) (rxn03263_c), EC 4.4.1.1, 4.4.1.11
   Selenomethionine + H2O <=> Methaneselenol + NH3 + 2-Oxobutyrate  (cytosol)
   Genes: ppun:PP4_08180 or cbi:CLJ_B0032 or pbut:DTO10_14515

6. ATP:selenate adenylyltransferase (rxn23129_c), EC 2.7.7.4
   Selenate + ATP <=> PPi + Adenylylselenate  (cytosol)
   Genes: brq:CIT40_27720 or pgz:C2E15_16770 or pmob:HG718_01310 or pbut:DTO10_00300 or gur:Gura_3828 or rpc:RPC_4017 or aeh:Mlg_1260

7. O-phosphorylhomoserine phosphate-lyase (adding selenocysteine) (rxn31264_c), EC 2.5.1.48
   O-Phosphorylhomoserine + Selenocysteine <=> Phosphate + Selenocystathionine  (cytosol)
   Genes: pbut:DTO10_17955

8. Selenocystathionine L-homocysteine-lyase (deaminating) (rxn03379_c), EC 4.4.1.8
   Selenocystathionine + H2O <=> NH3 + Pyruvate + Selenohomocysteine  (cytosol)
   Genes: pasa:BAOM_0948 or fno:Fnod_0217 or bsj:UP17_22825

9. 5-methyltetrahydropteroyltri-L-glutamate:L-selenohomocysteine Se-methyltransferase (rxn16206_c), EC 2.1.1.13, 2.1.1.14
   5-Methyltetrahydropteroyltri-L-glutamate + Selenohomocysteine <=> Tetrahydropteroyltri-L-glutamate + Selenomethionine  (cytosol)
   Genes: daa:AKL17_2636 or bsj:UP17_14005 or bacq:DOE78_22420 or bmeg:BG04_1726

Genes: myv:G155_14230, naf:GQ61_07395, emt:CPZ25_015905, git:C6V83_10585, este:HNV03_09750, pasa:BAOM_3556, taci:TDSAC_0959, bsj:UP17_13520, rop:ROP_71870, brk:CWS35_31385, pasa:BAOM_4623, baci:B1NLA3E_18345, myn:MyAD_13165, brq:CIT40_27720, pgz:C2E15_16770, pmob:HG718_01310, pbut:DTO10_00300, gur:Gura_3828, rpc:RPC_4017, aeh:Mlg_1260, gps:C427_0574, paby:Ga0080574_TMP1098, lyz:DCE79_14820, daa:AKL17_2636, bsj:UP17_14005, bacq:DOE78_22420, bmeg:BG04_1726, ppun:PP4_08180, cbi:CLJ_B0032, pbut:DTO10_14515, pasa:BAOM_0948, fno:Fnod_0217, bsj:UP17_22825, bcl:ABC1413, pbut:DTO10_17955